glycolysis I (from glucose 6-phosphate)

Organism: Zea mays NC358
Source: MaizeGDB_E2P2_NC358 E2P2 pathway table (computationally predicted pathway/genome database)

Identifier: GLYCOLYSIS
Synonyms: Embden-Meyerhof pathway; Embden-Meyerhof-Parnas pathway; EMP pathway; glycolysis (plastidic)
Pathway class: Glycolysis
Linked pathways: pyruvate -> pyruvate decarboxylation to acetyl CoA -> Amino Acid Biosynthesis; 3-phospho-D-glycerate -> L-serine biosynthesis I; β-D-fructofuranose 6-phosphate -> D-allose degradation -> D-mannose degradation -> D-sorbitol degradation II
Evidence in the reference record: experimental

Summary (from the reference record of this pathway):
General Information: The glycolysis pathway represented here is also known as the 'Embden-Meyerhof-Parnas pathway'. First identified in yeast cells and mammalian tissue, it is now also seen as the 'central' metabolic pathway in plants, and can be found, if at least in part, in all organisms. Glycolysis has evolved as a catabolic anaerobic pathway that fulfills two essential functions: i) it oxidizes hexoses to generate ATP, reductants and pyruvate, and ii) it is an amphibolic pathway (pathway that involves both catabolism and anabolism) because it can reversibly produce hexoses from various low-molecular weight molecules. The ultimate purpose of the pathway is to convert carbon in its reduced form in storage carbohydrates (e.g. glycogen, starch and simpler carbohydrates such as sucrose, D-glucose and D-galactose). In plants, glycolysis is the predominant pathway fueling respiration (see TCA cycle II (plants and fungi)) because, unlike animal mitochondria, plant mitochondria rarely respire fatty acids. In plants, this pathway occurs in two different subcellular locations: the cytosol and plastids, which are the sites of sucrose degradation III (sucrose invertase) and starch degradation I, respectively. Whereas the plastidic glycolysis pathway (this pathway) is identical to the conventional microbial glycolysis, the cytosolic pathway (see glycolysis IV (plant cytosol)) is slightly modified. These pathways can interact with one another though the action of highly selective transporters present in the inner plastid envelope. In chloroplasts in the dark, as well as in plastids of non-photosynthetic tissues, the primary function of glycolysis I (from glucose 6-phosphate) is the degradation of starch to generate carbon skeletons, reductants and ATP for anabolic pathways such as that of fatty acid biosynthesis initiation I via pyruvate decarboxylation to acetyl CoA. In the cytosol, the same products are generated from the degradation of sucrose via glycolysis IV (plant cytosol). In developing oil seeds, phosphoenoylpyruvate derived from glycolysis IV (plant cytosol) is transported from the cytosol to plastids, where it is further converted to pyruvate then acetyl-CoA to fuel fatty acid and oil biosynthesis[PMID 17892448, 17557808]. The pathway starts with β-D-glucose 6-phosphate, which is made available from a variety of sources (in the plant plastids, it results from starch degradation I). The first committed step of glycolysis is the reversible conversion of β-D-glucose 6-phosphate into β-D-fructofuranose 6-phosphate by an hexose phosphate isomerase, which changes the pyranose configuration of glucose into the furanose configuration of fructose. The second step is catalyzed by a phosphofructokinase in the presence of ATP; this step is irreversible (in the cytosol of plants, see sucrose degradation III (sucrose invertase), an alternative enzyme uses diphosphate instead of ATP). The third step is catalyzed by an aldolase which cleaves fructose 1,6-bisphosphate into interconvertable (they are keto-enol tautomers) two three-carbon fragments: D-glyceraldehyde 3-phosphate and dihydroxyacetone phosphate. The interconversion of these tautomers is facilitated by a triose phosphate isomerase. The following reaction, which adds one phosphate residue to D-glyceraldehyde 3-phosphate to form 1,3-bisphospho-D-glycerate, is freely reversible and requires NAD+ and phosphate. The next step releases one molecule of ATP during the conversion of 1,3-bisphospho-D-glycerate into 3-phospho-D-glycerate by a Mg2+-dependent glyceraldehyde-3-phosphate kinase. The next step requires little energy change and leads to the reversible transfer of a phosphate group from the 3- to the 2-hydroxyl group of glycerate, leading to the formation of 2-phospho-D-glycerate. The removal of a molecule of water by an enolase in the presence of Mg2+ converts 2-phospho-D-glycerate into phosphoenolpyruvate (PEP). The final step of glycolysis involves the ketolization of PEP to pyruvate by a pyruvate kinase, leading to the release of a molecule of ATP. Note on the sucrose-starch relationship: Sucrose and starch biosyntheses are compartmentalized. Sucrose is synthesized in the cytosol, whereas starch is produced in the plastids. The two metabolic route intersect however at the level of 3-phospho-D-glycerate, which can be translocated across the chloroplast membrane via a 3PGA/Pi translocator.

Reactions in order:
1. an [HPr protein]-Nπ-phospho-L-histidine [in] + D-glucopyranose [out] => D-glucopyranose 6-phosphate [in] + an [HPr]-L-histidine [in] (EC 2.7.1.199; TRANS-RXN-157; location: inner membrane (sensu Gram-negative Bacteria))
   no enzyme is linked to this step in the database
2. α-D-glucose 6-phosphate <=> β-D-fructofuranose 6-phosphate (EC 5.3.1.9; PGLUCISOM-RXN)
   enzyme: glucose-6-phosphate isomerase, encoded by Zm00037ab059370, Zm00037ab101020, Zm00037ab228970, Zm00037ab319660
3. ATP + β-D-fructofuranose 6-phosphate => H+ + ADP + β-D-fructofuranose 1,6-bisphosphate (EC 2.7.1.11; 6PFRUCTPHOS-RXN)
   enzyme: 6-phosphofructokinase, encoded by Zm00037ab005340, Zm00037ab041260, Zm00037ab048520, Zm00037ab099380, Zm00037ab121170, Zm00037ab127170, Zm00037ab154710, Zm00037ab175320, Zm00037ab275270, Zm00037ab288600, Zm00037ab297790, Zm00037ab338360, Zm00037ab341380, Zm00037ab354420, Zm00037ab380930, Zm00037ab429510
4. β-D-fructofuranose 1,6-bisphosphate <=> glycerone phosphate + D-glyceraldehyde 3-phosphate (EC 4.1.2.13; F16ALDOLASE-RXN)
   enzyme: fructose-bisphosphate aldolase, encoded by Zm00037ab062820, Zm00037ab126430, Zm00037ab144860, Zm00037ab159610, Zm00037ab172840, Zm00037ab202990, Zm00037ab338890, Zm00037ab369190, Zm00037ab390410, Zm00037ab412430
5. glycerone phosphate <=> D-glyceraldehyde 3-phosphate (EC 5.3.1.1; TRIOSEPISOMERIZATION-RXN)
   enzyme: triose-phosphate isomerase, encoded by Zm00037ab018460, Zm00037ab050930, Zm00037ab061970, Zm00037ab086150, Zm00037ab103620, Zm00037ab124540, Zm00037ab128840, Zm00037ab264220, Zm00037ab323460, Zm00037ab324060, Zm00037ab340000, Zm00037ab349850, Zm00037ab371660, Zm00037ab439750
6. D-glyceraldehyde 3-phosphate + phosphate + NAD+ <=> H+ + 3-phospho-D-glyceroyl phosphate + NADH (EC 1.2.1.12; GAPOXNPHOSPHN-RXN)
   enzyme: glyceraldehyde-3-phosphate dehydrogenase (phosphorylating), encoded by Zm00037ab016110, Zm00037ab081190, Zm00037ab110070, Zm00037ab128930, Zm00037ab174410, Zm00037ab185370, Zm00037ab209410, Zm00037ab235680, Zm00037ab249150, Zm00037ab264800, Zm00037ab428960, Zm00037ab429060, Zm00037ab429120
   follows step 4
7. 3-phospho-D-glyceroyl phosphate + ADP <=> 3-phospho-D-glycerate + ATP (EC 2.7.2.3; PHOSGLYPHOS-RXN)
   enzyme: phosphoglycerate kinase, encoded by Zm00037ab047420, Zm00037ab151420, Zm00037ab235550, Zm00037ab296090, Zm00037ab356850
8. 3-phospho-D-glycerate <=> 2-phospho-D-glycerate (EC 5.4.2.11; RXN-15513)
   enzyme: phosphoglycerate mutase (2,3-diphosphoglycerate-dependent), encoded by Zm00037ab088940, Zm00037ab171450, Zm00037ab196080
9. 2-phospho-D-glycerate <=> phosphoenolpyruvate + H2O (EC 4.2.1.11; 2PGADEHYDRAT-RXN)
   enzyme: phosphopyruvate hydratase, encoded by Zm00037ab000350, Zm00037ab011930, Zm00037ab026920, Zm00037ab090870, Zm00037ab098680, Zm00037ab211250, Zm00037ab267330, Zm00037ab309430, Zm00037ab315650, Zm00037ab382050, Zm00037ab401550
10. H+ + phosphoenolpyruvate + ADP => pyruvate + ATP (EC 2.7.1.40; PEPDEPHOS-RXN)
   enzyme: pyruvate kinase, encoded by Zm00037ab024220, Zm00037ab052490, Zm00037ab060800, Zm00037ab066430, Zm00037ab129330, Zm00037ab158690, Zm00037ab169480, Zm00037ab198730, Zm00037ab305750, Zm00037ab394140, Zm00037ab410280, Zm00037ab438870

Alternative and reverse reactions (not steps of the forward route):
- reverse (gluconeogenic) reaction: β-D-fructofuranose 1,6-bisphosphate + H2O => β-D-fructofuranose 6-phosphate + phosphate (EC 3.1.3.11; F16BDEPHOS-RXN; location: periplasm (sensu Gram-negative Bacteria), cytosol)
   enzyme: fructose-bisphosphatase, encoded by Zm00037ab012020, Zm00037ab147420, Zm00037ab352620, Zm00037ab393360
- reverse (gluconeogenic) reaction: H2O + pyruvate + ATP <=> 2 H+ + phosphate + phosphoenolpyruvate + AMP (EC 2.7.9.2; PEPSYNTH-RXN)
   no enzyme is linked to this step in the database
- alternative to step 8: 3-phospho-D-glycerate <=> 2-phospho-D-glycerate (EC 5.4.2.12; 3PGAREARR-RXN)
   enzyme: phosphoglycerate mutase (2,3-diphosphoglycerate-independent), encoded by Zm00037ab016100, Zm00037ab030910, Zm00037ab138220, Zm00037ab150520, Zm00037ab213390, Zm00037ab254010, Zm00037ab292670, Zm00037ab372760, Zm00037ab414860

Genes (101): Zm00037ab012020, Zm00037ab147420, Zm00037ab352620, Zm00037ab393360, Zm00037ab059370, Zm00037ab101020, Zm00037ab228970, Zm00037ab319660, Zm00037ab005340, Zm00037ab041260, Zm00037ab048520, Zm00037ab099380, Zm00037ab121170, Zm00037ab127170, Zm00037ab154710, Zm00037ab175320, Zm00037ab275270, Zm00037ab288600, Zm00037ab297790, Zm00037ab338360, Zm00037ab341380, Zm00037ab354420, Zm00037ab380930, Zm00037ab429510, Zm00037ab062820, Zm00037ab126430, Zm00037ab144860, Zm00037ab159610, Zm00037ab172840, Zm00037ab202990, Zm00037ab338890, Zm00037ab369190, Zm00037ab390410, Zm00037ab412430, Zm00037ab018460, Zm00037ab050930, Zm00037ab061970, Zm00037ab086150, Zm00037ab103620, Zm00037ab124540, Zm00037ab128840, Zm00037ab264220, Zm00037ab323460, Zm00037ab324060, Zm00037ab340000, Zm00037ab349850, Zm00037ab371660, Zm00037ab439750, Zm00037ab016110, Zm00037ab081190, Zm00037ab110070, Zm00037ab128930, Zm00037ab174410, Zm00037ab185370, Zm00037ab209410, Zm00037ab235680, Zm00037ab249150, Zm00037ab264800, Zm00037ab428960, Zm00037ab429060, Zm00037ab429120, Zm00037ab047420, Zm00037ab151420, Zm00037ab235550, Zm00037ab296090, Zm00037ab356850, Zm00037ab088940, Zm00037ab171450, Zm00037ab196080, Zm00037ab016100, Zm00037ab030910, Zm00037ab138220, Zm00037ab150520, Zm00037ab213390, Zm00037ab254010, Zm00037ab292670, Zm00037ab372760, Zm00037ab414860, Zm00037ab000350, Zm00037ab011930, Zm00037ab026920, Zm00037ab090870, Zm00037ab098680, Zm00037ab211250, Zm00037ab267330, Zm00037ab309430, Zm00037ab315650, Zm00037ab382050, Zm00037ab401550, Zm00037ab024220, Zm00037ab052490, Zm00037ab060800, Zm00037ab066430, Zm00037ab129330, Zm00037ab158690, Zm00037ab169480, Zm00037ab198730, Zm00037ab305750, Zm00037ab394140, Zm00037ab410280, Zm00037ab438870
